A KEGG organism pathway
Organism: Asparagus officinalis (garden asparagus) (Eukaryotes > Plants > Monocots > Asparagus family)
Genes are placed on KEGG's reference pathway by orthology. The organism may not use every step.
Only part of this genome's gene assignments is listed here.

[Reactions]
  Vindoline + Catharanthine <=> 3',4'-Anhydrovinblastine (R05858). Catalysed by peroxidase PRX1: 109830347.
  L-Tryptophan => Tryptamine. L-Tryptophan <=> Tryptamine + CO2 (R00685, EC 4.1.1.105, 4.1.1.28). Catalysed by aromatic-L-amino-acid/L-tryptophan decarboxylase: 109840915, 109844790, 109849678.

This pathway is Indole alkaloid biosynthesis - Asparagus officinalis (garden asparagus).
KEGG pathway aof00901
Class: Metabolism > Biosynthesis of other secondary metabolites
